Pyruvate metabolism in Herbaspirillum frisingense AA6
Subsystem of EMBL GEMs Herbaspirillum frisingense AA6, a genome-scale metabolic model of Herbaspirillum frisingense AA6. It holds 12 reactions and 12 genes.
The model file names no subsystems; reactions are grouped by the subsystem or pathway that their identifiers have in BiGG, VMH, KEGG or MetaCyc, so a group may be only a fragment of its pathway.

reaction | equation | compartment | EC | gene rule | PMID
Acetate kinase | Acetate + ATP ⇌ Acetyl phosphate + ADP | cytosol | 2.7.2.15 | WP_079215073.1 | -
Acetyl-CoA synthetase | Acetate + ATP + CoA → Acetyl-CoA + AMP + Diphosphate | cytosol | 6.2.1.1 | WP_079216074.1 or WP_079218890.1 | -
Acetaldehyde dehydrogenase (acetylating) | Acetaldehyde + CoA + NAD+ ⇌ Acetyl-CoA + H+ + NADH | cytosol | 1.2.1.10 | WP_079214742.1 or WP_079217817.1 | -
Acetaldehyde dehydrogenase | Acetyl-CoA + 2 H+ + 2 NADH → CoA + Ethanol + 2 NAD+ | cytosol | - | WP_079214742.1 | -
Alcohol dehydrogenase (ethanol) | Ethanol + NAD+ ⇌ Acetaldehyde + H+ + NADH | cytosol | 1.1.1.71 | WP_079214742.1 or WP_079214942.1 or WP_079216600.1 or WP_079217257.1 | -
Alcohol dehydrogenase  reverse rxn  acetaldehyde   ethanol | Acetaldehyde + H+ + NADH → Ethanol + NAD+ | cytosol | 1.1.1.71 | WP_079214742.1 or WP_079216600.1 | -
Succinyl-CoA:acetate CoA transferase | Acetate + Succinyl-CoA ⇌ Acetyl-CoA + Succinate | cytosol | 2.8.3.18 | WP_079217371.1 | -
Aldose reductase (acetol) | Acetol + H+ + NADPH → (S)-Propane-1,2-diol + NADP+ | cytosol | - | - | -
D-Lactaldehyde NAD+ oxidoreductase (glutathione-formylating) | Reduced glutathione + D-Lactaldehyde + NAD+ ⇌ H+ + (R)-S-Lactoylglutathione + NADH | cytosol | - | WP_079214942.1 | -
D-lactate dehydrogenase | D-Lactate + NAD+ ⇌ H+ + NADH + Pyruvate | cytosol | 1.1.1.28 | WP_079214843.1 | -
Pyruvate decarboxylase | H+ + Pyruvate → Acetaldehyde + CO2 | cytosol | 4.1.1.1 | WP_079214569.1 | -
Oxaloacetate decarboxylase | H+ + Oxaloacetate → CO2 + Pyruvate | cytosol | 4.1.1.3 | WP_079216289.1 | -